# Terpenoid backbone biosynthesis - Astur gentilis (Northern goshawk)
KEGG pathway agen00900
Organism: Astur gentilis (Northern goshawk) (Eukaryotes > Animals > Birds > Accipitriformes)
Projected from a reference pathway through KEGG orthologs, so not all of it need apply to this organism.
Only part of this genome's gene assignments is listed here.
Class: Metabolism > Metabolism of terpenoids and polyketides

Terpenoids, also known as isoprenoids, are a large class of natural products consisting of isoprene (C5) units. There are two biosynthetic pathways, the mevalonate pathway and the non-mevalonate pathway or the MEP/DOXP pathway, for the terpenoid building blocks: isopentenyl diphosphate (IPP) and dimethylallyl diphosphate (DMAPP). The action of prenyltransferases then generates higher-order building blocks: geranyl diphosphate (GPP), farsenyl diphosphate (FPP), and geranylgeranyl diphosphate (GGPP), which are the precursors of monoterpenoids (C10), sesquiterpenoids (C15), and diterpenoids (C20), respectively. Condensation of these building blocks gives rise to the precursors of sterols (C30) and carotenoids (C40). The MEP/DOXP pathway is absent in higher animals and fungi, but in green plants the MEP/DOXP and mevalonate pathways co-exist in separate cellular compartments. The MEP/DOXP pathway, operating in the plastids, is responsible for the formation of essential oil monoterpenes and linalyl acetate, some sesquiterpenes, diterpenes, and carotenoids and phytol. The mevalonate pathway, operating in the cytosol, gives rise to triterpenes, sterols, and most sesquiterpenes.

C5 isoprenoid biosynthesis, mevalonate pathway (module M00095, complete in this genome)
1) Acetyl-CoA <=> Acetoacetyl-CoA. 2 Acetyl-CoA <=> CoA + Acetoacetyl-CoA (R00238, EC 2.3.1.9). Catalysed by acetyl-CoA C-acetyltransferase: ACAT2 (126039055), ACAT1 (126048470).
2) Acetoacetyl-CoA + Acetyl-CoA => (S)-3-Hydroxy-3-methylglutaryl-CoA. (S)-3-Hydroxy-3-methylglutaryl-CoA + CoA <=> Acetyl-CoA + H2O + Acetoacetyl-CoA (R01978, EC 2.3.3.10). Catalysed by hydroxymethylglutaryl-CoA synthase: 126035286, HMGCS1 (126035640), HMGCS2 (126041711).
3) (S)-3-Hydroxy-3-methylglutaryl-CoA => (R)-Mevalonate. (R)-Mevalonate + CoA + 2 NADP+ <=> (S)-3-Hydroxy-3-methylglutaryl-CoA + 2 NADPH + 2 H+ (R02082, EC 1.1.1.34). Catalysed by hydroxymethylglutaryl-CoA reductase (NADPH): 126035249, HMGCR (126035717).
4) (R)-Mevalonate => (R)-5-Phosphomevalonate. ATP + (R)-Mevalonate <=> ADP + (R)-5-Phosphomevalonate (R02245, EC 2.7.1.36). Catalysed by mevalonate kinase: MVK (126041175).
5) (R)-5-Phosphomevalonate => (R)-5-Diphosphomevalonate. ATP + (R)-5-Phosphomevalonate <=> ADP + (R)-5-Diphosphomevalonate (R03245, EC 2.7.4.2). Catalysed by phosphomevalonate kinase: PMVK (126040697).
6) (R)-5-Diphosphomevalonate => Isopentenyl diphosphate. ATP + (R)-5-Diphosphomevalonate <=> ADP + Orthophosphate + Isopentenyl diphosphate + CO2 (R01121, EC 4.1.1.33). Catalysed by diphosphomevalonate decarboxylase: MVD (126041146).
7) Isopentenyl diphosphate <=> Dimethylallyl diphosphate (R01123, EC 5.3.3.2). Catalysed by isopentenyl-diphosphate Delta-isomerase: 126037893.

C10-C20 isoprenoid biosynthesis, non-plant eukaryotes (module M00367, complete in this genome)
1) Dimethylallyl diphosphate + Isopentenyl diphosphate => Geranyl diphosphate. Dimethylallyl diphosphate + Isopentenyl diphosphate <=> Diphosphate + Geranyl diphosphate (R01658, EC 2.5.1.1). Catalysed by farnesyl diphosphate synthase: FDPS (126040593); geranylgeranyl diphosphate synthase, type III: GGPS1 (126051829).
2) Geranyl diphosphate + Isopentenyl diphosphate => trans,trans-Farnesyl diphosphate. Geranyl diphosphate + Isopentenyl diphosphate <=> Diphosphate + trans,trans-Farnesyl diphosphate (R02003, EC 2.5.1.10). Catalysed by farnesyl diphosphate synthase: FDPS; geranylgeranyl diphosphate synthase, type III: GGPS1.
3) trans,trans-Farnesyl diphosphate + Isopentenyl diphosphate => Geranylgeranyl diphosphate. trans,trans-Farnesyl diphosphate + Isopentenyl diphosphate <=> Diphosphate + Geranylgeranyl diphosphate (R02061, EC 2.5.1.29). Catalysed by geranylgeranyl diphosphate synthase, type III: GGPS1.

Further reactions
  trans,trans-Farnesyl diphosphate => ditrans,polycis-Polyprenyl diphosphate. trans,trans-Farnesyl diphosphate + n Isopentenyl diphosphate <=> ditrans,polycis-Polyprenyl diphosphate + n Diphosphate (R05556, EC 2.5.1.87). Catalysed by ditrans,polycis-polyprenyl diphosphate synthase: DHDDS (126046899); dehydrodolichyl diphosphate syntase complex subunit NUS1: NUS1 (126046068).
  trans,trans-Farnesyl diphosphate => all-trans-Decaprenyl diphosphate. trans,trans-Farnesyl diphosphate + 7 Isopentenyl diphosphate <=> all-trans-Decaprenyl diphosphate + 7 Diphosphate (R09249, EC 2.5.1.91). Catalysed by decaprenyl-diphosphate synthase subunit 1: PDSS1 (126037717); decaprenyl-diphosphate synthase subunit 2: PDSS2 (126046113).
  trans,trans-Farnesyl diphosphate => S-Farnesyl protein. trans,trans-Farnesyl diphosphate + Protein-cysteine <=> S-Farnesyl protein + Diphosphate (R09844, EC 2.5.1.58). Catalysed by protein farnesyltransferase subunit beta: FNTB (126047123); protein farnesyltransferase/geranylgeranyltransferase type-1 subunit alpha: FNTA (126036145).
  S-Farnesyl protein => Protein C-terminal S-farnesyl-L-cysteine. S-Farnesyl protein + H2O <=> Protein C-terminal S-farnesyl-L-cysteine + Peptide (R09845, EC 3.4.24.84). Catalysed by STE24 endopeptidase: ZMPSTE24 (126047237); intramembrane prenyl-peptidase: RCE1 (126033861).
  Protein C-terminal S-farnesyl-L-cysteine => Protein C-terminal S-farnesyl-L-cysteine methyl ester. S-Adenosyl-L-methionine + Protein C-terminal S-farnesyl-L-cysteine <=> S-Adenosyl-L-homocysteine + Protein C-terminal S-farnesyl-L-cysteine methyl ester (R04496, EC 2.1.1.100). Catalysed by protein-S-isoprenylcysteine O-methyltransferase: ICMT (126039960).
  Farnesylcysteine => 2-trans,6-trans-Farnesal. Farnesylcysteine + Oxygen + H2O <=> 2-trans,6-trans-Farnesal + L-Cysteine + Hydrogen peroxide (R09562, EC 1.8.3.5, 1.8.3.6). Catalysed by prenylcysteine oxidase / farnesylcysteine lyase: PCYOX1 (126051679).

Modules complete in this genome
  C10-C20 isoprenoid biosynthesis, non-plant eukaryotes (M00367)
  C5 isoprenoid biosynthesis, mevalonate pathway (M00095)
